PpGpp biosynthesis in Pistricoccus aurantiacus

Class: Purine metabolism. Proteins placed by automatic annotation (unreviewed entries).

Sub-pathway: ppGpp from GDP
Step 1 of 1: guanosine-3',5'-bis(diphosphate) 3'-diphosphatase (EC 3.1.7.2). Genes: FGL86_03970 (A0A5B8SME0)
  guanosine 3',5'-bis(diphosphate) + H2O = GDP + diphosphate + H(+) [RHEA:14253]
